Organism: Petunia axillaris
Source: MapMan bin assignment (PLAZA 5.0)

Subgroup 1 (7):
Peaxi162Scf00004g00009, Peaxi162Scf00110g00161, Peaxi162Scf00157g00415, Peaxi162Scf00244g00018, Peaxi162Scf00638g00024, Peaxi162Scf00789g00411, Peaxi162Scf01196g00022

Subgroup 2 (7):
Peaxi162Scf00516g00650, Peaxi162Scf00090g00188, Peaxi162Scf00374g00728, Peaxi162Scf00052g00014, Peaxi162Scf00423g00128, Peaxi162Scf00001g00303, Peaxi162Scf00045g00322

MapMan bin: Cell wall organisation > hemicellulose > heteromannan > biosynthesis > mannan synthase activities
Identifier: 21.2.3.1.1
Parent bin: Cell wall organisation > hemicellulose > heteromannan > biosynthesis
Child terms with annotated genes: Cell wall organisation > hemicellulose > heteromannan > biosynthesis > mannan synthase activities > mannan synthase (CSLA) (7); Cell wall organisation > hemicellulose > heteromannan > biosynthesis > mannan synthase activities > mannan synthase (CSLD) (7)
